# RNA processing > organelle machinery > RNA modification > C-to-U RNA editing > PPR-type RNA editing factor activities > RNA editing factor (MEF21)

Organism: Olea europaea
Source: MapMan bin assignment (PLAZA 5.0)

Genes assigned to this bin (1):
- Oeu019405.1

Identifier: 16.11.3.3.4.16
Parent bin: RNA processing > organelle machinery > RNA modification > C-to-U RNA editing > PPR-type RNA editing factor activities
